A KEGG organism pathway
Organism: Mucilaginibacter sabulilitoris (Prokaryotes > Bacteria > Bacteroidota > Mucilaginibacter)
The steps and any description are KEGG's general ones. This genome's genes are matched to them by orthology.

## Genes
  mutS (SNE25_14270): DNA mismatch repair protein MutS [K03555]
  SNE25_12295: endonuclease MutS2 [K07456]
  mutL (SNE25_00695): DNA mismatch repair endonuclease MutL [K03572]
  SNE25_23705: 3'-5' exonuclease [K03657; EC 5.6.2.4]
  SNE25_30500: ATP-dependent DNA helicase [K03657; EC 5.6.2.4]
  recJ (SNE25_00020): single-stranded-DNA-specific exonuclease RecJ [K07462; EC 3.1.-.-]
  SNE25_04115: single-stranded DNA-binding protein [K03111]
  ssb (SNE25_05400): single-stranded DNA-binding protein [K03111]
  ssb (SNE25_20555): single-stranded DNA-binding protein [K03111]
  ssb (SNE25_26450): single-stranded DNA-binding protein [K03111]
  dnaE (SNE25_10120): DNA polymerase III subunit alpha [K02337; EC 2.7.7.7]
  dnaN (SNE25_08115): DNA polymerase III subunit beta [K02338; EC 2.7.7.7]
  SNE25_27740: DNA polymerase III subunit gamma/tau [K02343; EC 2.7.7.7]
  holA (SNE25_27510): DNA polymerase III subunit delta [K02340; EC 2.7.7.7]
  SNE25_01975: hypothetical protein [K02341; EC 2.7.7.7]
  SNE25_14280: exonuclease domain-containing protein [K02342; EC 2.7.7.7]
  SNE25_24645: 3'-5' exonuclease [K02342; EC 2.7.7.7]
  ligA (SNE25_07985): NAD-dependent DNA ligase LigA [K01972; EC 6.5.1.2]

The pathway described above: Mismatch repair - Mucilaginibacter sabulilitoris
KEGG pathway msab03430
Class: Genetic Information Processing > Replication and repair

DNA mismatch repair (MMR) is a highly conserved biological pathway that plays a key role in maintaining genomic stability. MMR corrects DNA mismatches generated during DNA replication, thereby preventing mutations from becoming permanent in dividing cells. MMR also suppresses homologous recombination and was recently shown to play a role in DNA damage signaling. Defects in MMR are associated with genome-wide instability, predisposition to certain types of cancer including HNPCC, resistance to certain chemotherapeutic agents, and abnormalities in meiosis and sterility in mammalian systems. The Escherichia coli MMR pathway has been extensively studied and is well characterized. In E. coli, the mismatch-activated MutS-MutL-ATP complex licenses MutH to incise the nearest unmethylated GATC sequence. UvrD and an exonuclease generate a gap. This gap is filled by pol III and DNA ligase. The GATC sites are then methylated by Dam. Several human MMR proteins have been identified based on their homology to E. coli MMR proteins. These include human homologs of MutS and MutL. Although E. coli MutS and MutL proteins are homodimers, human MutS and MutL homologs are heterodimers. The role of hemimethylated dGATC sites as a signal for strand discrimination is not conserved from E. coli to human. Human MMR is presumed to be nick-directed in vivo, and is thought to discriminate daughter and template strands using a strand-specific nick.
